# Protein homeostasis > ubiquitin-proteasome system > ubiquitin-fold protein conjugation > CULLIN-based E3 ubiquitin ligase activities > CUL1-based/SCF E3 ubiquitin ligase complexes > F-BOX regulatory substrate adaptor activities > substrate adaptor *(FBP7)

Organism: Solanum tuberosum
Source: MapMan bin assignment (Mercator4 v7, UniTato)

Genes assigned to this bin (1):
- Soltu.DM.11G011290

Identifier: 19.2.2.12.3.3.5
Parent bin: Protein homeostasis > ubiquitin-proteasome system > ubiquitin-fold protein conjugation > CULLIN-based E3 ubiquitin ligase activities > CUL1-based/SCF E3 ubiquitin ligase complexes > F-BOX regulatory substrate adaptor activities
